A KEGG organism pathway
Organism: Pseudomonas fluorescens SBW25 (Prokaryotes > Bacteria > other Gammaproteobacteria > Pseudomonas)
Projected from a reference pathway through KEGG orthologs, so not all of it need apply to this organism.

[Interactions and regulation (reference wiring, genes placed by orthology)]
  Sulfate/Thiosulfate is linked to the complex of cysA + cysW + cysU + sbp (relation type not given).
  Orthophosphate is linked to the complex of pstB/PFLU_3315 [pstB] + PFLU_3316 [pstA]/PFLU_6046 [pstA] + PFLU_3317 [pstC]/PFLU_6047 [pstC] + PFLU_3318 [pstS]/PFLU_3883 [pstS]/PFLU_6048 [pstS] (relation type not given).
  L-Lysine/L-Arginine/L-Ornithine is linked to the complex of PFLU_0963 [argT] + hisQ + hisM + aotP (relation type not given).
  Orthophosphoric monoester is linked to the complex of phnC + phnE + phnD (relation type not given).
  L-Histidine is linked to the complex of aotP + hisQ + hisM + PFLU_1311 [hisJ] (relation type not given).
  Taurine is linked to the complex of tauB + tauC + tauA (relation type not given).
  Alkanesulfonate is linked to the complex of ssuB group (ssuB, PFLU_0125 [ssuB], PFLU_0199 [ssuB], PFLU_2789 [ssuB], PFLU_3717 [ssuB]) + ssuC group (ssuC, PFLU_0126 [ssuC], PFLU_0200 [ssuC], PFLU_2790 [ssuC], PFLU_3718 [ssuC]) + ssuA group (ssuA, PFLU_0124 [ssuA], PFLU_0201 [ssuA], PFLU_2791 [ssuA], PFLU_3689 [ssuA], PFLU_3719 [ssuA], PFLU_3721 [ssuA], PFLU_3722 [ssuA], PFLU_3739 [ssuA], PFLU_4087 [ssuA], PFLU_4263 [ssuA]) (relation type not given).
  L-Glutamate/L-Aspartate is linked to the complex of gltL + gltJ + gltK + gltI (relation type not given).
  Fe3+ is linked to the complex of PFLU_1145 [afuC]/PFLU_5811 [afuC] + fbpB/PFLU_5810 [afuB]/PFLU_5875 [afuB] + PFLU_0528 [afuA]/PFLU_5809 [afuA]/PFLU_5876 [afuA] (relation type not given).
  Molybdate is linked to the complex of PFLU_2969 [modC] + PFLU_2970 [modB] + PFLU_1488 [modA]/PFLU_2971 [modA] (relation type not given).
  L-Cystine is linked to the complex of PFLU_0244 [tcyC] + PFLU_0245 [tcyB] + PFLU_0246 [tcyA]/PFLU_5831 [tcyA] (relation type not given).
  L-Amino acid is linked to the complex of PFLU_1003 [aapP] + PFLU_1002 [aapM] + PFLU_1001 [aapQ] + PFLU_1000 [aapJ]/PFLU_5128 [aapJ] (relation type not given).
  Putrescine is linked to the complex of potI + potG + potF2 group (potF2, potF1, potF, PFLU_2564 [potF], PFLU_3150 [potF], PFLU_3309 [potF]) + potH (relation type not given).
  L-Arginine/L-Ornithine is linked to the complex of PFLU_4761 [aotP] + PFLU_4764 [aotQ] + PFLU_4763 [aotM] + PFLU_4765 [aotJ] (relation type not given).
  Maltose/Maltodextrin is linked to PFLU_2742 [malK]/PFLU_4843 [msmX] (relation type not given).
  Betaine/Choline/L-Proline is linked to the complex of PFLU_2225 [proV]/PFLU_0365 [proV]/PFLU_5682 [proV] + PFLU_0364 [proW]/PFLU_5681 [proW] + PFLU_0026 [proX] group (PFLU_0026 [proX], PFLU_0363 [proX], PFLU_1812 [proX], PFLU_2226 [proX], PFLU_2592 [proX], PFLU_2935 [proX], PFLU_4652 [proX], PFLU_5673 [proX], PFLU_5680 [proX]) (relation type not given).
  Betaine/Choline/L-Proline is linked to the complex of opuBA + PFLU_0813 [opuBD]/PFLU_0815 [opuBD] + PFLU_0814 [opuC] (relation type not given).
  Galactose oligosaccharide/Cyclomaltodextrin/Maltodextrin is linked to PFLU_2742 [malK]/PFLU_4843 [msmX] (relation type not given).
  L-Lysine/L-Arginine/L-Ornithine is linked to the complex of PFLU_0312 [putative lysine/arginine/ornithine/histidine/octopine transport system permease protein] + PFLU_0314 [putative lysine/arginine/ornithine/histidine/octopine transport system ATP-binding protein] + PFLU_0311 [putative lysine/arginine/ornithine/histidine/octopine transport system permease protein] + PFLU_0313 [putative lysine/arginine/ornithine/histidine/octopine transport system substrate-binding protein] (relation type not given).
  L-Valine/L-Leucine/L-Isoleucine is linked to the complex of livF2 group (livF2, livF1, PFLU_3852 [livF], PFLU_3986 [livF]) + livG2 group (livG2, livG1, PFLU_3420 [livG], PFLU_3856 [livG], PFLU_3985 [livG]) + livM2 group (livM2, livM1, PFLU_3422 [livM], PFLU_3854 [livM], PFLU_3984 [livM]) + livH2 group (livH2, livH1, PFLU_3421 [livH], PFLU_3855 [livH], PFLU_3983 [livH]) + livJ2 group (livJ2, livJ1, PFLU_2943 [livK], PFLU_3423 [livK], PFLU_3853 [livK], PFLU_3982 [livK]) (relation type not given).
  Melibiose/Raffinose/Isomaltotriose is linked to PFLU_4843 [msmX] (relation type not given).
  Mannitol/D-Sorbitol is linked to the complex of PFLU_2742 [malK]/PFLU_4843 [msmX] + PFLU_2743 [smoG] + PFLU_2744 [smoF] + PFLU_2473 [smoE]/PFLU_2745 [smoE] (relation type not given).
  D-Methionine is linked to the complex of metN/PFLU_0238 [metN] + metI/PFLU_0237 [metI] + PFLU_0068 [metQ]/PFLU_0215 [metQ]/PFLU_0239 [metQ] (relation type not given).
  Urea is linked to the complex of PFLU_0584 [urtE] + PFLU_0585 [urtD] + PFLU_0586 [urtC] + PFLU_0587 [urtB] + PFLU_0588 [urtA] (relation type not given).
  Sucrose/Maltose/alpha,alpha-Trehalose is linked to PFLU_4843 [msmX] (relation type not given).
  Dipeptide/Heme/5-Aminolevulinate is linked to the complex of dppF + dppD + dppC + dppB + dppA1 group (dppA1, dppA2, dppA3, dppA4, PFLU_5981 [dppA]) (relation type not given).
  alpha,alpha-Trehalose/Maltose is linked to PFLU_2742 [malK] (relation type not given).
  Cellobiose is linked to PFLU_4843 [msmX] (relation type not given).
  alpha-1,5-L-Arabinobiose/alpha-1,5-L-Arabinotriose/alpha-1,5-L-Arabinotetraose is linked to PFLU_4843 [msmX] (relation type not given).
  Chitobiose is linked to PFLU_4843 [msmX] (relation type not given).
  Phospholipid is linked to the complex of PFLU_0097 [mlaF]/PFLU_0888 [mlaF] + PFLU_0098 [mlaE]/PFLU_0889 [mlaE] + PFLU_0891 [mlaC] + PFLU_0096 [mlaD]/PFLU_0890 [mlaD] + PFLU_0892 [mlaB] (relation type not given).
  D-Glucose/D-Mannose is linked to the complex of PFLU_4843 [msmX] + PFLU_4844 [gtsC] + PFLU_4845 [gtsB] + PFLU_4846 [gtsA] (relation type not given).
  L-Arabinose is linked to the complex of araG/PFLU_4683 [araG] + araH/PFLU_4682 [araH] + araF/PFLU_4684 [araF] (relation type not given).
  D-Xylose is linked to the complex of xylG + xylH + xylF (relation type not given).
  AI-2/D-Ribose/D-Xylose is linked to the complex of PFLU_3119 [rbsA] group (PFLU_3119 [rbsA], PFLU_3728 [rbsA], PFLU_3995 [rbsA], PFLU_4159 [rbsA]) + PFLU_0471 [rbsC] group (PFLU_0471 [rbsC], PFLU_3118 [rbsC], PFLU_3726 [rbsC], PFLU_3994 [rbsC], PFLU_4158 [rbsC]) + PFLU_0469 [rbsB] group (PFLU_0469 [rbsB], PFLU_2266 [rbsB], PFLU_3117 [rbsB], PFLU_3727 [rbsB], PFLU_3996 [rbsB], PFLU_4160 [rbsB]) (relation type not given).
  myo-Inositol is linked to the complex of PFLU_2584 [inositol transport system ATP-binding protein] + PFLU_2585 [inositol transport system permease protein] + PFLU_2383 [inositol transport system substrate-binding protein]/PFLU_2583 [inositol transport system substrate-binding protein] (relation type not given).
  Glycerol is linked to the complex of PFLU_3746 [glpS] + PFLU_3743 [glpQ] + PFLU_3744 [glpP] + PFLU_3741 [glpV] + PFLU_3745 [glpT] (relation type not given).

[Genes]
  sbp (PFLU_1796): Sulfate ABC transport system, substrate-binding protein [K02048]
  sbp (PFLU_0187): Sulfate ABC transport system, sulfate-binding protein [K23163]
  cysU (PFLU_0188): Sulfate transport system permease protein CysT [K02046]
  cysW (PFLU_0189): Sulfate ABC transport system, permease protein [K02047]
  cysA (PFLU_0190): Sulfate/thiosulfate import ATP-binding protein CysA (EC (Sulfate-transporting ATPase) [K02045; EC 7.3.2.3]
  tauA (PFLU_0255): Taurine ABC transport system, substrate-binding periplasmic protein [K15551]
  tauC (PFLU_0253): Taurine ABC transport system, permease protein [K15552]
  tauB (PFLU_0254): Taurine import ATP-binding protein TauB (EC [K10831; EC 7.6.2.7]
  PFLU_0124: Puative ABC transport system, substrate-binding protein [K15553]
  PFLU_0201: Putative ABC sulfu transport system, substrate-binding protein [K15553]
  PFLU_2791: Putative substrate-binding transport protein [K15553]
  PFLU_3689: Putative alkanesulfonate transport protein (ABC superfamily, peri_bind) [K15553]
  PFLU_3719: Putative lipoprotein [K15553]
  PFLU_3721: Putative aliphatic sulfonates binding protein [K15553]
  PFLU_3722: Putative phosphorous compounds metabolism-related protein [K15553]
  PFLU_3739: ABC transporter periplasmic binding protein [K15553]
  PFLU_4087: Alkanesulfonate transport binding protein [K15553]
  PFLU_4263: Putative alkanesulfonate transport protein [K15553]
  ssuA (PFLU_5857): Putative aliphatic sulfonatesABC transport system, substrate-binding protein [K15553]
  PFLU_0126: Putative ABC transport system, permease [K15554]
  PFLU_0200: Putative ABC sulfur transport system, membrane protein [K15554]
  PFLU_2790: Putative integral membrane transport protein [K15554]
  PFLU_3718: Putative inner membrane component of binding-protein-dependent transport system [K15554]
  ssuC (PFLU_5855): Putative aliphatic sulfonates ABC transport system, permease protein [K15554]
  PFLU_0125: Putative ABC transport system, ATP-binding protein [K15555; EC 7.6.2.14]
  PFLU_0199: Putative ABC sulfur transport system, ATP-binding protein [K15555; EC 7.6.2.14]
  PFLU_2789: Aliphatic sulfonates import ATP-binding protein SsuB (EC [K15555; EC 7.6.2.14]
  PFLU_3717: ABC transporter ATP-binding protein [K15555; EC 7.6.2.14]
  ssuB (PFLU_5854): Aliphatic sulfonates import ATP-binding protein SsuB (EC [K15555; EC 7.6.2.14]
  PFLU_1488: Putative exported protein [K02020]
  PFLU_2971: Molybdate-binding periplasmic protein [K02020]
  PFLU_2970: Molybdenum transport system permease [K02018]
  PFLU_2969: Molybdenum import ATP-binding protein ModC (EC [K02017; EC 7.3.2.5]
  PFLU_0528: Putative iron-binding periplasmic protein [K02012]
  PFLU_5809: Putative cation ABC transport system, substrate-binding protein [K02012]
  PFLU_5876: Putative iron (III) ABC transport system, substrate-binding protein [K02012]
  fbpB (PFLU_0527): Iron(III)-transport system permease protein [K02011]
  PFLU_5810: Putative cation ABC transport system, membrane protein [K02011]
  PFLU_5875: Putative iron (III) ABC transport system, membrane protein [K02011]
  PFLU_1145: Putative ABC transport system, ATP-binding protein [K02010; EC 7.2.2.7]
  PFLU_5811: Putative cation ABC transport system, ATP-binding protein [K02010; EC 7.2.2.7]
  PFLU_2564: Putrescine ABC transporter, substrate-binding protein [K11073]
  PFLU_3150: Putative periplasmic putrescine-binding protein permease protein [K11073]
  PFLU_3309: Putative putrescine-binding periplasmic protein [K11073]
  potF2 (PFLU_5844): Putrescine ABC transport system, substrate-binding periplasmic protein [K11073]
  potF1 (PFLU_5845): Putrescine ABC transport system, substrate-binding periplasmic protein [K11073]
  potF (PFLU_6062): Putrescine/polyamine-binding periplasmic protein [K11073]
  potI (PFLU_5841): Putrescine ABC transport system, permease protein [K11074]
  potH (PFLU_5842): Putrescine ABC transport system, permease protein [K11075]
  potG (PFLU_5843): Spermidine/putrescine import ATP-binding protein PotA (EC [K11076; EC 7.6.2.16]
  PFLU_0026: Putative ABC transport system, substrate-binding protein [K02002]
  PFLU_0363: Putative histidine transport system, substrate-binding protein [K02002]
  PFLU_1812: Putative glycine betaine-binding protein [K02002]
  PFLU_2226: Putative ABC transport system, substrate-binding protein [K02002]
  PFLU_2592: Glycine betaine/L-proline ABC transporter, substrate-binding periplasmic protein [K02002]
  PFLU_2935: Putative glycine betaine/L-proline ABC transporter, substrate-binding periplasmic protein [K02002]
  PFLU_4652: Putative glycine betaine/L-proline-binding protein ABC transporter component [K02002]
  PFLU_5673: Putative exported protein [K02002]
  PFLU_5680: Putative glycine betaine/L-proline ABC transport system, substrate-binding protein [K02002]
  PFLU_0364: Putative histidine ABC transport system, membrane protein [K02001]
  PFLU_2225: Putative bi-functional protein (ATP-binding and permease) [K02000; EC 7.6.2.9]
  PFLU_5681: Putative glycine betaine/L-proline ABC transport system, membrane protein [K02001]
  PFLU_0365: Putative histidine ABC transport system, ATP-binding protein [K02000; EC 7.6.2.9]
  PFLU_5682: Putative glycine betaine/L-proline ABC transport system, ATP-binding protein [K02000; EC 7.6.2.9]
  PFLU_0814: Putative amino acid ABC transport system, substrate-binding protein [K05845]
  PFLU_0813: Putative amino acid ABC transport system, membrane protein [K05846]
  PFLU_0815: Putative amino acid ABC transport system, membrane protein [K05846]
  opuBA (PFLU_0812): Choline ABC transport system, ATP-binding protein [K05847; EC 7.6.2.9]
  PFLU_2742: Putative ATP-binding component of ABC transporter protein [K10111; EC 7.5.2.-]
  PFLU_4843: ABC transport system, ATP-binding component [K10112; EC 7.5.2.-]
  PFLU_2473: Putative transport-related exported protein [K10227]
  PFLU_2745: Putative mannitol-binding component of ABC transporter [K10227]
  PFLU_2744: Putative transmembrane ABC transporter protein [K10228]
  PFLU_2743: Putative ABC transporter permease protein [K10229]
  PFLU_0891: Putative ABC transport system, exported protein [K07323]
  PFLU_0096: Conserved hypothetical membrane protein [K02067]
  PFLU_0890: Putative ABC transport system, substrate-binding protein [K02067]
  PFLU_0098: Intermembrane phospholipid transport system permease protein MlaE [K02066]
  PFLU_0889: Intermembrane phospholipid transport system permease protein MlaE [K02066]
  PFLU_0892: STAS domain-containing protein [K07122]
  PFLU_0097: Putative ABC transport system, ATP-binding protein [K02065]
  PFLU_0888: Putative ABC transport system, ATP-binding protein [K02065]
  PFLU_4846: Maltose-binding protein [K17315]
  PFLU_4845: ABC transport system, membrane permease [K17316]
  PFLU_4844: ABC transport system, membrane permease [K17317]
  PFLU_0469: Putative ABC transport system, periplasmic substrate-binding protein [K10439]
  PFLU_2266: Putative exported protein [K10439]
  PFLU_3117: Putative sugar ABC transport system, lipoprotein [K10439]
  PFLU_3727: Putative D-ribose-binding protein component of ABC transporter [K10439]
  PFLU_3996: Putative sugar-binding exported protein [K10439]
  PFLU_4160: Putative ribose transport system, substrate-binding protein [K10439]
  PFLU_0471: Putative ABC transport system, permease protein [K10440]
  PFLU_3118: Putative sugar ABC transport system, membrane protein [K10440]
  PFLU_3726: Putative ribose transport system permease protein [K10440]
  PFLU_3994: Putative sugar transport system, permease protein [K10440]
  PFLU_4158: Putative ribose transport system, permease protein [K10440]
  PFLU_3119: Putative sugar ABC transport system, ATP-binding protein [K10441; EC 7.5.2.7]
  PFLU_3728: Putative ribose transport ATP-binding component of ABC transporter protein [K10441; EC 7.5.2.7]
  PFLU_3995: Putative sugar transport system, ATP-binding protein [K10441; EC 7.5.2.7]
  PFLU_4159: Putative ribose transport system, ATP-binding protein [K10441; EC 7.5.2.7]
  PFLU_4155: D-ribose pyranase (EC [K06726; EC 5.4.99.62]
  araF (PFLU_2372): L-arabinose ABC transport system, substrate-binding periplasmic protein [K10537]
  PFLU_4684: L-arabinose-binding periplasmic protein [K10537]
  araH (PFLU_2374): L-arabinose ABC transport system permease protein (EC [K10538]
  PFLU_4682: High-affinity L-arabinose transport protein (ABC superfamily, membrane) [K10538]
  araG (PFLU_2373): Arabinose import ATP-binding protein AraG (EC [K10539; EC 7.5.2.12]
  PFLU_4683: Arabinose import ATP-binding protein AraG (EC [K10539; EC 7.5.2.12]
  xylF (PFLU_2300): D-xylose ABC transport syste, substrate-binding periplasmic protein (EC [K10543]
  xylH (PFLU_2298): Xylose ABC transport system, permease protein (EC [K10544]
  xylG (PFLU_2299): D-xylose ABC transport system, ATP-binding protein [K10545; EC 7.5.2.10]
  PFLU_2383: Putative exported protein [K17213]
  PFLU_2583: Putative rhizopine-binding ABC transporter protein [K17213]
  PFLU_2585: Putative permease component of ABC transporter [K17214]
  PFLU_2584: Ribose import ATP-binding protein RbsA (EC [K17215]
  PFLU_3741: Putative exported protein [K17321]
  PFLU_3744: Putative ABC transport protein, inner membrane component [K17322]
  PFLU_3743: Putative ABC transport protein, inner membrane component [K17323]
  PFLU_3746: Probable ATP-binding ABC transporter protein [K17324]
  PFLU_3745: Putative ATP-binding ABC transporter protein [K17325]
  PFLU_3318: Phosphate-binding protein PstS [K02040]
  PFLU_3883: Putative phosphate-related ABC transport system, exported protein [K02040]
  PFLU_6048: Phosphate-binding protein [K02040]
  PFLU_3317: Phosphate transport system permease protein [K02037]
  PFLU_6047: Putative phosphate ABC transport system, membrane protein [K02037]
  PFLU_3316: Phosphate transport system permease protein PstA [K02038]
  PFLU_6046: Phosphate transport system permease protein PstA [K02038]
  PFLU_3315: Phosphate import ATP-binding protein PstB (EC (ABC phosphate transporter) (Phosphate-transporting ATPase) [K02036; EC 7.3.2.1]
  pstB (PFLU_6045): Phosphate import ATP-binding protein PstB (EC (ABC phosphate transporter) (Phosphate-transporting ATPase) [K02036; EC 7.3.2.1]
  phnD (PFLU_1778): Phosphonates ABC transport system, substrate-binding periplasmic protein [K02044]
  phnE (PFLU_1779): Phosphonates ABC transport system permease protein [K02042]
  phnC (PFLU_1777): Phosphonates import ATP-binding protein PhnC (EC [K02041; EC 7.3.2.2]
  PFLU_0963: Putative exported protein [K10013]
  hisM (PFLU_1309): Histidine ABC transport system, permease protein [K10015]
  hisQ (PFLU_1310): Histidine ABC transport system, permease protein [K10016]
  aotP (PFLU_1307): Arginine/ornithine ABC transport system, ATP-binding protein [K10017; EC 7.4.2.1]
  PFLU_1311: Putative amino acid transport system, substrate-binding protein [K10014]
  gltI (PFLU_1139): Glutamate/aspartate ABC transport system, periplasmic binding protein [K10001]
  gltK (PFLU_1137): Glutamate/aspartate ABC transport system, permease [K10002]
  gltJ (PFLU_1138): Glutamate/aspartate ABC transport system, permease [K10003]
  gltL (PFLU_1136): Glutamate/aspartate ABC transport system, ATP-binding protein [K10004; EC 7.4.2.1]
  PFLU_1000: Putative amino acid ABC transport system, substrate-binding protein [K09969]
  PFLU_5128: Putative ABC transport system, periplasmic solute binding protein [K09969]
  PFLU_1001: Putative amino acid ABC transport system, membrane protein [K09970]
  PFLU_1002: Putative amino acid ABC transport system, membrane protein [K09971]
  PFLU_1003: Putative amino acid ABC transport system, ATP-binding protein [K09972; EC 7.4.2.1]
  PFLU_0246: Putative ABC transport system, exported protein [K02424]
  PFLU_5831: PBPb domain-containing protein [K02424]
  PFLU_0245: Putative ABC transport system, permease [K10009]
  PFLU_0244: Putative ABC transport system, ATP-binding protein [K10010; EC 7.4.2.1]
  PFLU_4765: Putative histidine-binding periplasmic protein [K10022]
  PFLU_4763: Putative histidine transport system permease protein [K10023]
  PFLU_4764: Putative histidine transport system permease protein [K10024]
  PFLU_4761: Histidine transport ATP-binding protein [K10025; EC 7.4.2.1]
  PFLU_0313: Putative amino acid ABC transport system, membrane protein [K23055]
  PFLU_0312: Putative amino acid ABC transport system, permease [K23056]
  PFLU_0311: Putative amino acid ABC transport system, membrane protein [K23057]
  PFLU_0314: Putative amino acid ABC transport system, ATP-binding protein [K23058; EC 7.4.2.1]
  livJ2 (PFLU_0551): Putative branched amino acid ABC transport system, substrate-binding protein [K01999]
  livJ1 (PFLU_1346): Branched amino acid ABC transport system, substrate-binding protein [K01999]
  PFLU_2943: Putative branched-chain amino acid ABC transporter, periplasmic amino acid-binding protein [K01999]
  PFLU_3423: Putative exported protein [K01999]
  PFLU_3853: Putative exported protein [K01999]
  PFLU_3982: Putative exported protein [K01999]
  livH2 (PFLU_0553): High-affinity branched-chain amino acid transport system permease [K01997]
  livH1 (PFLU_1345): High-affinity branched-chain amino acid ABC transport system, permease [K01997]
  PFLU_3421: Putative branched-chain amino acid transport system permease [K01997]
  PFLU_3855: Putative branched-chain amino acid transport system permease [K01997]
  PFLU_3983: Permease component of ABC transporter protein [K01997]
  livM2 (PFLU_0554): High-affinity branched-chain amino acid transport system permease protein [K01998]
  livM1 (PFLU_1344): High-affinity branched-chain amino acid ABC transport system, permease [K01998]
  PFLU_3422: Putative branched-chain amino acid ABC transporter permease [K01998]
  PFLU_3854: Putative branched-chain amino acid ABC transporter permease [K01998]
  PFLU_3984: Putative ABC transport system, membrane protein [K01998]
  livG2 (PFLU_0555): High-affinity branched-chain amino acid transport ATP-binding protein [K01995]
  livG1 (PFLU_1343): High-affinity branched-chain amino acid ABC transport system, ATP-binding protein [K01995]
  PFLU_3420: Putative high-affinity branched-chain amino acid transport ATP-binding protein [K01995]
  PFLU_3856: Putative branched-chain amino acid transport ATP-binding protein [K01995]
  PFLU_3985: Putative ABC transport system, ATP-bidning protein [K01995]
  livF2 (PFLU_0556): High-affinity branched-chain amino acid transport ATP-binding protein [K01996]
  livF1 (PFLU_1342): High-affinity branched-chain amino acid transport ATP-binding protein [K01996]
  PFLU_3852: ABC transporter ATP-binding protein [K01996]
  PFLU_3986: Putative ABC transport system, ATP-binding protein [K01996]
  PFLU_0068: Putative D-methionine ABC transport system, substrate-binding protein [K02073]
  PFLU_0215: Putative exported protein [K02073]
  PFLU_0239: Putative amino acid ABC transport system, exported protein [K02073]
  metI (PFLU_0069): D-methionine ABC transport system, permease [K02072]
  PFLU_0237: Putative amino acid ABC transport system, permease [K02072]
  metN (PFLU_0070): D-methionine ABC transport system, ATP-binding protein [K02071]
  PFLU_0238: Methionine import ATP-binding protein MetN (EC [K02071]
  PFLU_0588: Putative amino acid ABC transport system, substrate-binding protein [K11959]
  PFLU_0587: Putative amino acid ABC transport system, permease [K11960]
  PFLU_0586: Putative amino acid ABC transport system, permease [K11961]
  PFLU_0585: Putative amino acid ABC transport system, ATP-binding protein [K11962]
  PFLU_0584: Putative amina acid ABC transport system, ATP-binding protein [K11963]
  dppA1 (PFLU_0823): Dipeptide ABC transport system, substrate-binding protein [K12368]
  dppA2 (PFLU_0825): Dipeptide ABC transport system, substrate-binding protein [K12368]
  dppA3 (PFLU_0826): Dipeptide ABC transport system, substrate-binding protein [K12368]
  dppA4 (PFLU_0827): Dipeptide ABC transport system, substrate-binding protein [K12368]
  PFLU_5981: Putative transport-related, exported protein [K12368]
  dppB (PFLU_0822): Dipeptide ABC transport system, permease protein [K12369]
  dppC (PFLU_0821): Dipeptide ABC transport system, permease [K12370]
  dppD (PFLU_0820): Dipeptide ABC transport system, ATP-binding protein [K12371]
  dppF (PFLU_0819): Dipeptide ABC transport system, ATP-binding protein [K12372]
  PFLU_2634: Putative substrate-binding transport protein [K13893]

The pathway described above: ABC transporters - Pseudomonas fluorescens SBW25
KEGG pathway pfs02010
Class: Environmental Information Processing > Membrane transport
